Cell Envelope Biosynthesis in Desulfacinum infernum DSM 9756
Subsystem of EMBL GEMs Desulfacinum infernum DSM 9756, a genome-scale metabolic model of Desulfacinum infernum DSM 9756. It holds 102 reactions and 46 genes.
The model file names no subsystems; reactions are grouped by the subsystem or pathway that their identifiers have in BiGG, VMH, KEGG or MetaCyc, so a group may be only a fragment of its pathway.

- Acetoacetyl-ACP + H+ + NADPH <=> (3R)-3-Hydroxyacyl-[acyl-carrier protein] + NADP+ in the cytosol. 3-oxoacyl-[acyl-carrier-protein] reductase (n-C4:0) (EC 1.1.1.100), encoded by WP_073036483.1 or WP_073037918.1 or WP_073038566.1 or WP_073042225.1.
- (3R)-3-Hydroxyacyl-[acyl-carrier protein] => But-2-enoyl-[acyl-carrier protein] + H2O in the cytosol. 3-hydroxyacyl-[acyl-carrier-protein] dehydratase (n-C4:0) (EC 4.2.1.58), encoded by WP_073035759.1.
- But-2-enoyl-[acyl-carrier protein] + H+ + NADH => Butyryl-ACP (n-C4:0ACP) + NAD+ in the cytosol. Enoyl-[acyl-carrier-protein] reductase (NADH) (n-C4:0) (EC 2.3.1.-), encoded by WP_073042085.1.
- Butyryl-ACP (n-C4:0ACP) + H+ + Malonyl-[acyl-carrier protein] => 3-Oxohexanoyl-[acyl-carrier protein] + Acyl carrier protein + CO2 in the cytosol. 3-oxoacyl-[acyl-carrier-protein] synthase (n-C6:0) (EC 2.3.1.86), encoded by WP_073039828.1 or WP_073042227.1.
- 3-Oxohexanoyl-[acyl-carrier protein] + H+ + NADPH <=> (R)-3-Hydroxyhexanoyl-[acyl-carrier protein] + NADP+ in the cytosol. 3-oxoacyl-[acyl-carrier-protein] reductase (n-C6:0) (EC 2.3.1.86), encoded by WP_073036483.1 or WP_073037918.1 or WP_073038566.1 or WP_073042225.1.
- (R)-3-Hydroxyhexanoyl-[acyl-carrier protein] => H2O + Trans-Hex-2-enoyl-[acyl-carrier protein] in the cytosol. 3-hydroxyacyl-[acyl-carrier-protein] dehydratase (n-C6:0) (EC 4.2.1.59), encoded by WP_073035759.1.
- H+ + NADH + Trans-Hex-2-enoyl-[acyl-carrier protein] => Hexanoyl-ACP (n-C6:0ACP) + NAD+ in the cytosol. Enoyl-[acyl-carrier-protein] reductase (NADH) (n-C6:0) (EC 2.3.1.-), encoded by WP_073042085.1.
- H+ + Hexanoyl-ACP (n-C6:0ACP) + Malonyl-[acyl-carrier protein] => 3-Oxooctanoyl-[acyl-carrier protein] + Acyl carrier protein + CO2 in the cytosol. 3-oxoacyl-[acyl-carrier-protein] synthase (n-C8:0) (EC 2.3.1.86), encoded by WP_073039828.1 or WP_073042227.1.
- 3-Oxooctanoyl-[acyl-carrier protein] + H+ + NADPH <=> (R)-3-Hydroxyoctanoyl-[acyl-carrier protein] + NADP+ in the cytosol. 3-oxoacyl-[acyl-carrier-protein] reductase (n-C8:0) (EC 2.3.1.86), encoded by WP_073036483.1 or WP_073037918.1 or WP_073038566.1 or WP_073042225.1.
- (R)-3-Hydroxyoctanoyl-[acyl-carrier protein] => H2O + Trans-Oct-2-enoyl-[acyl-carrier protein] in the cytosol. 3-hydroxyacyl-[acyl-carrier-protein] dehydratase (n-C8:0) (EC 4.2.1.59), encoded by WP_073035759.1.
- H+ + NADH + Trans-Oct-2-enoyl-[acyl-carrier protein] => NAD+ + Octanoyl-ACP (n-C8:0ACP) in the cytosol. Enoyl-[acyl-carrier-protein] reductase (NADH) (n-C8:0) (EC 2.3.1.-), encoded by WP_073042085.1.
- H+ + Malonyl-[acyl-carrier protein] + Octanoyl-ACP (n-C8:0ACP) => 3-Oxodecanoyl-[acyl-carrier protein] + Acyl carrier protein + CO2 in the cytosol. 3-oxoacyl-[acyl-carrier-protein] synthase (n-C10:0) (EC 2.3.1.86), encoded by WP_073039828.1 or WP_073042227.1.
- 3-Oxodecanoyl-[acyl-carrier protein] + H+ + NADPH <=> (R)-3-Hydroxydecanoyl-[acyl-carrier protein] + NADP+ in the cytosol. 3-oxoacyl-[acyl-carrier-protein] reductase (n-C10:0) (EC 2.3.1.86), encoded by WP_073036483.1 or WP_073037918.1 or WP_073038566.1 or WP_073042225.1.
- (R)-3-Hydroxydecanoyl-[acyl-carrier protein] => H2O + Trans-Dec-2-enoyl-[acyl-carrier protein] in the cytosol. 3-hydroxyacyl-[acyl-carrier-protein] dehydratase (n-C10:0) (EC 4.2.1.59), encoded by WP_073035759.1.
- H+ + NADH + Trans-Dec-2-enoyl-[acyl-carrier protein] => Decanoyl-ACP (n-C10:0ACP) + NAD+ in the cytosol. Enoyl-[acyl-carrier-protein] reductase (NADH) (n-C10:0) (EC 2.3.1.-), encoded by WP_073042085.1.
- Decanoyl-ACP (n-C10:0ACP) + H+ + Malonyl-[acyl-carrier protein] => 3-Oxododecanoyl-[acyl-carrier protein] + Acyl carrier protein + CO2 in the cytosol. 3-oxoacyl-[acyl-carrier-protein] synthase (n-C12:0) (EC 2.3.1.86), encoded by WP_073039828.1 or WP_073042227.1.
- 3-Oxododecanoyl-[acyl-carrier protein] + H+ + NADPH <=> (R)-3-Hydroxydodecanoyl-[acyl-carrier protein] + NADP+ in the cytosol. 3-oxoacyl-[acyl-carrier-protein] reductase (n-C12:0) (EC 2.3.1.86), encoded by WP_073036483.1 or WP_073037918.1 or WP_073038566.1 or WP_073042225.1.
- (R)-3-Hydroxydodecanoyl-[acyl-carrier protein] => H2O + Trans-Dodec-2-enoyl-[acyl-carrier protein] in the cytosol. 3-hydroxyacyl-[acyl-carrier-protein] dehydratase (n-C12:0) (EC 4.2.1.59), encoded by WP_073035759.1.
- H+ + NADH + Trans-Dodec-2-enoyl-[acyl-carrier protein] => Dodecanoyl-ACP (n-C12:0ACP) + NAD+ in the cytosol. Enoyl-[acyl-carrier-protein] reductase (NADH) (n-C12:0) (EC 2.3.1.-), encoded by WP_073042085.1.
- Dodecanoyl-ACP (n-C12:0ACP) + H+ + Malonyl-[acyl-carrier protein] => 3-Oxotetradecanoyl-[acyl-carrier protein] + Acyl carrier protein + CO2 in the cytosol. 3-oxoacyl-[acyl-carrier-protein] synthase (n-C14:0) (EC 2.3.1.86), encoded by WP_073039828.1 or WP_073042227.1.
- 3-Oxotetradecanoyl-[acyl-carrier protein] + H+ + NADPH <=> (R)-3-Hydroxytetradecanoyl-[acyl-carrier protein] + NADP+ in the cytosol. 3-oxoacyl-[acyl-carrier-protein] reductase (n-C14:0) (EC 2.3.1.86), encoded by WP_073036483.1 or WP_073037918.1 or WP_073038566.1 or WP_073042225.1.
- (R)-3-Hydroxytetradecanoyl-[acyl-carrier protein] => H2O + Trans-Tetradec-2-enoyl-[acyl-carrier protein] in the cytosol. 3-hydroxyacyl-[acyl-carrier-protein] dehydratase (n-C14:0) (EC 4.2.1.59), encoded by WP_073035759.1.
- H+ + NADH + Trans-Tetradec-2-enoyl-[acyl-carrier protein] => Myristoyl-ACP (n-C14:0ACP) + NAD+ in the cytosol. Enoyl-[acyl-carrier-protein] reductase (NADH) (n-C14:0) (EC 2.3.1.-), encoded by WP_073042085.1.
- H+ + Malonyl-[acyl-carrier protein] + Myristoyl-ACP (n-C14:0ACP) => 3-Oxohexadecanoyl-[acyl-carrier protein] + Acyl carrier protein + CO2 in the cytosol. 3-oxoacyl-[acyl-carrier-protein] synthase (n-C16:0) (EC 2.3.1.86), encoded by WP_073039828.1 or WP_073042227.1.
- 3-Oxohexadecanoyl-[acyl-carrier protein] + H+ + NADPH <=> R-3-hydroxypalmitoyl-[acyl-carrier protein] + NADP+ in the cytosol. 3-oxoacyl-[acyl-carrier-protein] reductase (n-C16:0) (EC 2.3.1.86), encoded by WP_073036483.1 or WP_073037918.1 or WP_073038566.1 or WP_073042225.1.
- R-3-hydroxypalmitoyl-[acyl-carrier protein] => H2O + Trans-Hexadec-2-enoyl-[acyl-carrier protein] in the cytosol. 3-hydroxyacyl-[acyl-carrier-protein] dehydratase (n-C16:0) (EC 4.2.1.59), encoded by WP_073035759.1.
- H+ + NADH + Trans-Hexadec-2-enoyl-[acyl-carrier protein] => NAD+ + Palmitoyl-ACP (n-C16:0ACP) in the cytosol. Enoyl-[acyl-carrier-protein] reductase (NADH) (n-C16:0) (EC 1.3.1.9), encoded by WP_073042085.1.
- H+ + Malonyl-[acyl-carrier protein] + Palmitoyl-ACP (n-C16:0ACP) => 3-Oxooctadecanoyl-[acyl-carrier protein] + Acyl carrier protein + CO2 in the cytosol. 3-oxoacyl-[acyl-carrier-protein] synthase (n-C18:0) (EC 2.3.1.41), encoded by WP_073039828.1 or WP_073042227.1.
- 3-Oxooctadecanoyl-[acyl-carrier protein] + H+ + NADPH <=> (R)-3-Hydroxyoctadecanoyl-[acyl-carrier protein] + NADP+ in the cytosol. 3-oxoacyl-[acyl-carrier-protein] reductase (n-C18:0) (EC 1.1.1.100), encoded by WP_073036483.1 or WP_073037918.1 or WP_073038566.1 or WP_073042225.1.
- (R)-3-Hydroxyoctadecanoyl-[acyl-carrier protein] => H2O + Trans-octadec-2-enoyl-[acyl-carrier protein] in the cytosol. 3-hydroxyacyl-[acyl-carrier-protein] dehydratase (n-C18:0) (EC 4.2.1.61), encoded by WP_073035759.1.
- H+ + NADH + Trans-octadec-2-enoyl-[acyl-carrier protein] => NAD+ + Octadecanoyl-ACP (n-C18:0ACP) in the cytosol. Enoyl-[acyl-carrier-protein] reductase (NADH) (n-C18:0) (EC 1.3.1.9), encoded by WP_073042085.1.
- Acyl carrier protein + ATP + Tetradecanoate (n-C14:0) => AMP + Myristoyl-ACP (n-C14:0ACP) + Diphosphate in the cytosol. Acyl-[acyl-carrier-protein] synthetase (n-C14:0) (EC 6.2.1.20), encoded by WP_073040021.1 or (WP_073040021.1 and WP_073040716.1).
- Acyl carrier protein + ATP + Tetradecenoate (n-C14:1) => AMP + Diphosphate + Cis-tetradec-7-enoyl-[acyl-carrier protein] (n-C14:1) in the cytosol. Acyl-[acyl-carrier-protein] synthetase  (n-C14:1) (EC 6.2.1.20), encoded by WP_073040021.1 or (WP_073040021.1 and WP_073040716.1).
- H+ + Malonyl-[acyl-carrier protein] + Cis-tetradec-7-enoyl-[acyl-carrier protein] (n-C14:1) => 3-oxo-cis-palm-9-eoyl-[acyl-carrier protein] + Acyl carrier protein + CO2 in the cytosol. 3-oxoacyl-[acyl-carrier-protein] synthase (n-C16:1) (EC 2.3.1.41), encoded by WP_073039828.1 or WP_073042227.1.
- 3-oxo-cis-palm-9-eoyl-[acyl-carrier protein] + H+ + NADPH => (R)-3-hydroxy-cis-palm-9-eoyl-[acyl-carrier protein] + NADP+ in the cytosol. 3-oxoacyl-[acyl-carrier-protein] reductase (n-C16:1) (EC 1.1.1.100), encoded by WP_073036483.1 or WP_073037918.1 or WP_073038566.1 or WP_073042225.1.
- (R)-3-hydroxy-cis-palm-9-eoyl-[acyl-carrier protein] => H2O + Trans-3-cis-9-palmitoleoyl-[acyl-carrier protein] in the cytosol. 3-hydroxyacyl-[acyl-carrier-protein] dehydratase (n-C16:1) (EC 4.2.1.61), encoded by WP_073035759.1.
- H+ + NADH + Trans-3-cis-9-palmitoleoyl-[acyl-carrier protein] => Cis-hexadec-9-enoyl-[acyl-carrier protein] (n-C16:1) + NAD+ in the cytosol. Enoyl-[acyl-carrier-protein] reductase (NADH) (n-C16:1) (EC 1.3.1.9), encoded by WP_073042085.1.
- H+ + Cis-hexadec-9-enoyl-[acyl-carrier protein] (n-C16:1) + Malonyl-[acyl-carrier protein] => 3-oxo-cis-vacc-11-enoyl-[acyl-carrier protein] + Acyl carrier protein + CO2 in the cytosol. 3-oxoacyl-[acyl-carrier-protein] synthase (n-C18:1) (EC 2.3.1.179), encoded by WP_073039828.1 or WP_073042227.1.
- 3-oxo-cis-vacc-11-enoyl-[acyl-carrier protein] + H+ + NADPH => (R)-3-hydroxy-cis-vacc-11-enoyl-[acyl-carrier protein] + NADP+ in the cytosol. 3-oxoacyl-[acyl-carrier-protein] reductase (n-C18:1) (EC 1.1.1.100), encoded by WP_073036483.1 or WP_073037918.1 or WP_073038566.1 or WP_073042225.1.
- (R)-3-hydroxy-cis-vacc-11-enoyl-[acyl-carrier protein] => H2O + Trans-3-cis-11-vacceoyl-[acyl-carrier protein] in the cytosol. 3-hydroxyacyl-[acyl-carrier-protein] dehydratase (n-C18:1) (EC 4.2.1.61), encoded by WP_073035759.1.
- H+ + NADH + Trans-3-cis-11-vacceoyl-[acyl-carrier protein] => NAD+ + Cis-octadec-11-enoyl-[acyl-carrier protein] (n-C18:1) in the cytosol. Enoyl-[acyl-carrier-protein] reductase (NADH) (n-C18:1) (EC 1.3.1.9), encoded by WP_073042085.1.
- Acyl carrier protein + ATP + Hexadecanoate (n-C16:0) => AMP + Palmitoyl-ACP (n-C16:0ACP) + Diphosphate in the cytosol. Acyl-[acyl-carrier-protein] synthetase  (n-C16:0) (EC 6.2.1.20), encoded by WP_073040021.1 or (WP_073040021.1 and WP_073040716.1).
- Acyl carrier protein + ATP + Hexadecenoate (n-C16:1) => AMP + Cis-hexadec-9-enoyl-[acyl-carrier protein] (n-C16:1) + Diphosphate in the cytosol. Acyl-[acyl-carrier-protein] synthetase  (n-C16:1), encoded by WP_073040021.1 or (WP_073040021.1 and WP_073040716.1).
- Acyl carrier protein + ATP + Octadecenoate (n-C18:1) => AMP + Cis-octadec-11-enoyl-[acyl-carrier protein] (n-C18:1) + Diphosphate in the cytosol. Acyl-[acyl-carrier-protein] synthetase  (n-C18:1), encoded by WP_073040021.1 or (WP_073040021.1 and WP_073040716.1).
- Acyl carrier protein + ATP + Octadecanoate (n-C18:0) => AMP + Octadecanoyl-ACP (n-C18:0ACP) + Diphosphate in the cytosol. Acyl-[acyl-carrier-protein] synthetase  (n-C18:0) (EC 6.2.1.20), encoded by WP_073040021.1 and WP_073040716.1.
- Acyl carrier protein + ATP + Dodecanoate (n-C12:0) => AMP + Dodecanoyl-ACP (n-C12:0ACP) + Diphosphate in the cytosol. Acyl-[acyl-carrier-protein] synthetase  (n-C12:0) (EC 6.2.1.), encoded by WP_073040021.1 and WP_073040716.1.
- Acyl carrier protein + ATP + Decanoate (n-C10:0) => AMP + Decanoyl-ACP (n-C10:0ACP) + Diphosphate in the cytosol. Acyl-[acyl-carrier-protein] synthetase  (n-C10:0) (EC 6.2.1.20), encoded by WP_073040021.1 and WP_073040716.1.
- Decanoyl-ACP (n-C10:0ACP) + H2O => Acyl carrier protein + Decanoate (n-C10:0) + H+ in the cytosol. Fatty-acyl-ACP hydrolase (EC 3.1.2.21), no gene assigned.
- Trans-Dec-2-enoyl-[acyl-carrier protein] <=> Cis-dec-3-enoyl-[acyl-carrier protein] (n-C10:1) in the cytosol. Trans-2-decenoyl-ACP isomerase, encoded by WP_073035759.1.
- Cis-dec-3-enoyl-[acyl-carrier protein] (n-C10:1) + H+ + Malonyl-[acyl-carrier protein] => 3-oxo-cis-dodec-5-enoyl-[acyl-carrier protein] + Acyl carrier protein + CO2 in the cytosol. 3-oxoacyl-[acyl-carrier-protein] synthase (n-C12:1) (EC 2.3.1.41), encoded by WP_073039828.1 or WP_073042227.1.
- 3-oxo-cis-dodec-5-enoyl-[acyl-carrier protein] + H+ + NADPH => (R)-3-hydroxy-cis-dodec-5-enoyl-[acyl-carrier protein] + NADP+ in the cytosol. 3-oxoacyl-[acyl-carrier-protein] reductase (n-C12:1) (EC 1.1.1.100), encoded by WP_073036483.1 or WP_073037918.1 or WP_073038566.1 or WP_073042225.1.
- (R)-3-hydroxy-cis-dodec-5-enoyl-[acyl-carrier protein] => H2O + Trans-3-cis-5-dodecenoyl-[acyl-carrier protein] in the cytosol. 3-hydroxyacyl-[acyl-carrier-protein] dehydratase (n-C12:1) (EC 4.2.1.61), encoded by WP_073035759.1.
- H+ + NADH + Trans-3-cis-5-dodecenoyl-[acyl-carrier protein] => Cis-dodec-5-enoyl-[acyl-carrier protein] (n-C12:1) + NAD+ in the cytosol. Enoyl-[acyl-carrier-protein] reductase (NADH) (n-C12:1) (EC 1.3.1.9), encoded by WP_073042085.1.
- Cis-dodec-5-enoyl-[acyl-carrier protein] (n-C12:1) + H+ + Malonyl-[acyl-carrier protein] => 3-oxo-cis-myristol-7-eoyl-[acyl-carrier protein] + Acyl carrier protein + CO2 in the cytosol. 3-oxoacyl-[acyl-carrier-protein] synthase (n-C14:1) (EC 2.3.1.41), encoded by WP_073039828.1 or WP_073042227.1.
- 3-oxo-cis-myristol-7-eoyl-[acyl-carrier protein] + H+ + NADPH => (R)-3-hydroxy-cis-myristol-7-eoyl-[acyl-carrier protein] + NADP+ in the cytosol. 3-oxoacyl-[acyl-carrier-protein] reductase (n-C14:1) (EC 1.1.1.100), encoded by WP_073036483.1 or WP_073037918.1 or WP_073038566.1 or WP_073042225.1.
- (R)-3-hydroxy-cis-myristol-7-eoyl-[acyl-carrier protein] => H2O + Trans-3-cis-7-myristoleoyl-[acyl-carrier protein] in the cytosol. 3-hydroxyacyl-[acyl-carrier-protein] dehydratase (n-C14:1) (EC 4.2.1.61), encoded by WP_073035759.1.
- H+ + NADH + Trans-3-cis-7-myristoleoyl-[acyl-carrier protein] => NAD+ + Cis-tetradec-7-enoyl-[acyl-carrier protein] (n-C14:1) in the cytosol. Enoyl-[acyl-carrier-protein] reductase (NADH) (n-C14:1) (EC 1.3.1.9), encoded by WP_073042085.1.
- 2 D-Alanine + ATP <=> ADP + D-Alanyl-D-alanine + H+ + Phosphate in the cytosol. D-alanine-D-alanine ligase (reversible) (EC 6.3.2.4), encoded by WP_073038040.1 or WP_073038043.1 or WP_073039108.1.
- D-Alanyl-D-alanine + ATP + UDP-N-acetylmuramoyl-L-alanyl-D-gamma-glutamyl-meso-2,6-diaminopimelate => ADP + H+ + Phosphate + UDP-N-acetylmuramoyl-L-alanyl-D-glutamyl-meso-2,6-diaminopimeloyl-D-alanyl-D-alanine in the cytosol. UDP-N-acetylmuramoyl-L-alanyl-D-glutamyl-meso-2,6-diaminopimeloyl-D-alanyl-D-alanine synthetase (EC 6.3.2.10), encoded by WP_073041419.1.
- Undecaprenyl phosphate + UDP-N-acetylmuramoyl-L-alanyl-D-glutamyl-meso-2,6-diaminopimeloyl-D-alanyl-D-alanine => Undecaprenyl-diphospho-N-acetylmuramoyl-L-alanyl-D-glutamyl-meso-2,6-diaminopimeloyl-D-alanyl-D-alanine + UMP in the cytosol. Phospho-N-acetylmuramoyl-pentapeptide-transferase (meso-2,6-diaminopimelate) (EC 2.7.8.13), encoded by WP_073038191.1.
- UDP-N-acetyl-D-glucosamine + Undecaprenyl-diphospho-N-acetylmuramoyl-L-alanyl-D-glutamyl-meso-2,6-diaminopimeloyl-D-alanyl-D-alanine => H+ + Undecaprenyl-diphospho-N-acetylmuramoyl-(N-acetylglucosamine)-L-ala-D-glu-meso-2,6-diaminopimeloyl-D-ala-D-ala + UDP in the cytosol. UDP-N-acetylglucosamine-N-acetylmuramyl-(pentapeptide)pyrophosphoryl-undecaprenol N-acetylglucosamine transferase (EC 2.4.1.227), encoded by WP_084076270.1.
- Ethanolamine => Acetaldehyde + Ammonium in the cytosol. Ethanolamine ammonia-lyase (EC 4.3.1.7), encoded by WP_073041458.1 and WP_073041460.1.
- ATP [cytosol] + CoA [cytosol] + Decanoate (n-C10:0) [periplasm] + H+ [periplasm] => AMP [cytosol] + Decanoyl-CoA (n-C10:0CoA) [cytosol] + H+ [cytosol] + Diphosphate [cytosol]. Fatty-acid-CoA ligase (decanoate transport via vectoral Co-A coupling), encoded by WP_073036710.1 or WP_073038813.1 or WP_073038819.1 or WP_073038836.1.
- ATP [cytosol] + CoA [cytosol] + Dodecanoate (n-C12:0) [periplasm] + H+ [periplasm] => AMP [cytosol] + Dodecanoyl-CoA (n-C12:0CoA) [cytosol] + H+ [cytosol] + Diphosphate [cytosol]. Fatty-acid-CoA ligase (dodecanoate transport via vectoral Co-A coupling), encoded by WP_073036710.1 or WP_073038813.1 or WP_073038819.1 or WP_073038836.1.
- ATP [cytosol] + CoA [cytosol] + H+ [periplasm] + Tetradecanoate (n-C14:0) [periplasm] => AMP [cytosol] + H+ [cytosol] + Diphosphate [cytosol] + Tetradecanoyl-CoA (n-C14:0CoA) [cytosol]. Fatty-acid-CoA ligase (tetradecanoate transport via vectoral Co-A coupling), encoded by WP_073036710.1 or WP_073038813.1 or WP_073038819.1 or WP_073038836.1.
- ATP [cytosol] + CoA [cytosol] + H+ [periplasm] + Tetradecenoate (n-C14:1) [periplasm] => AMP [cytosol] + H+ [cytosol] + Diphosphate [cytosol] + Tetradecenoyl-CoA (n-C14:1CoA) [cytosol]. Fatty-acid-CoA ligase (tetradecenoate transport via vectoral Co-A coupling), encoded by WP_073036710.1 or WP_073038813.1 or WP_073038819.1 or WP_073038836.1.
- H2O + Tetradecenoyl-CoA (n-C14:1CoA) => CoA + H+ + Tetradecenoate (n-C14:1) in the cytosol. Fatty-acid-CoA thioesterase (tetradecenoate), no gene assigned.
- ATP [cytosol] + CoA [cytosol] + H+ [periplasm] + Hexadecanoate (n-C16:0) [periplasm] => AMP [cytosol] + H+ [cytosol] + Palmitoyl-CoA (n-C16:0CoA) [cytosol] + Diphosphate [cytosol]. Fatty-acid-CoA ligase (hexadecanoate transport via vectoral Co-A coupling), encoded by WP_073036710.1 or WP_073038813.1 or WP_073038819.1 or WP_073038836.1.
- H2O + Palmitoyl-CoA (n-C16:0CoA) => CoA + H+ + Hexadecanoate (n-C16:0) in the cytosol. Fatty-acid-CoA thioesterase (hexadecanoate) (EC 3.1.2.22), no gene assigned.
- ATP [cytosol] + CoA [cytosol] + H+ [periplasm] + Hexadecenoate (n-C16:1) [periplasm] => AMP [cytosol] + H+ [cytosol] + Hexadecenoyl-CoA (n-C16:1CoA) [cytosol] + Diphosphate [cytosol]. Fatty-acid-CoA ligase (hexadecenoate transport via vectoral Co-A coupling), encoded by WP_073036710.1 or WP_073038813.1 or WP_073038819.1 or WP_073038836.1.
- H2O + Hexadecenoyl-CoA (n-C16:1CoA) => CoA + H+ + Hexadecenoate (n-C16:1) in the cytosol. Fatty-acid-CoA thioesterase (hexadecenoate), no gene assigned.
- ATP [cytosol] + CoA [cytosol] + H+ [periplasm] + Octadecanoate (n-C18:0) [periplasm] => AMP [cytosol] + H+ [cytosol] + Diphosphate [cytosol] + Stearoyl-CoA (n-C18:0CoA) [cytosol]. Fatty-acid-CoA ligase (octadecanoate transport via vectoral Co-A coupling), encoded by WP_073036710.1 or WP_073038813.1 or WP_073038819.1 or WP_073038836.1.
- ATP [cytosol] + CoA [cytosol] + H+ [periplasm] + Octadecenoate (n-C18:1) [periplasm] => AMP [cytosol] + H+ [cytosol] + Octadecenoyl-CoA (n-C18:1CoA) [cytosol] + Diphosphate [cytosol]. Fatty-acid-CoA ligase (octadecenoate transport via vectoral Co-A coupling), encoded by WP_073036710.1 or WP_073038813.1 or WP_073038819.1 or WP_073038836.1.
- H2O + Octadecenoyl-CoA (n-C18:1CoA) => CoA + H+ + Octadecenoate (n-C18:1) in the cytosol. Fatty-acid-CoA thioesterase (octadecenoate), no gene assigned.
- ATP [cytosol] + CoA [cytosol] + H+ [periplasm] + Hexanoate (n-C6:0) [periplasm] => AMP [cytosol] + H+ [cytosol] + Hexanoyl-CoA (n-C6:0CoA) [cytosol] + Diphosphate [cytosol]. Fatty-acid-CoA ligase (hexanoate transport via vectoral Co-A coupling), encoded by WP_073036710.1 or WP_073038813.1 or WP_073038819.1 or WP_073038836.1.
- ATP [cytosol] + CoA [cytosol] + H+ [periplasm] + Octanoate (n-C8:0) [periplasm] => AMP [cytosol] + H+ [cytosol] + Octanoyl-CoA (n-C8:0CoA) [cytosol] + Diphosphate [cytosol]. Fatty-acid-CoA ligase (octanoate transport via vectoral Co-A coupling), encoded by WP_073036710.1 or WP_073038813.1 or WP_073038819.1 or WP_073038836.1.
- Acetyl-CoA + D-Glucosamine 1-phosphate => N-Acetyl-D-glucosamine 1-phosphate + CoA + H+ in the cytosol. Glucosamine-1-phosphate N-acetyltransferase (EC 2.3.1.157), encoded by WP_073036816.1 or WP_073040252.1.
- N-Acetyl-D-glucosamine 1-phosphate + H+ + UTP => Diphosphate + UDP-N-acetyl-D-glucosamine in the cytosol. UDP-N-acetylglucosamine diphosphorylase (EC 2.7.7.23), encoded by WP_073036816.1 or WP_073040252.1.
- Phosphoenolpyruvate + UDP-N-acetyl-D-glucosamine => Phosphate + UDP-N-acetyl-3-O-(1-carboxyvinyl)-D-glucosamine in the cytosol. UDP-N-acetylglucosamine 1-carboxyvinyltransferase (EC 2.5.1.7), encoded by WP_073037462.1.
- H+ + NADPH + UDP-N-acetyl-3-O-(1-carboxyvinyl)-D-glucosamine => NADP+ + UDP-N-acetylmuramate in the cytosol. UDP-N-acetylenolpyruvoylglucosamine reductase (EC 1.3.1.98), encoded by WP_073041413.1.
- L-Alanine + ATP + UDP-N-acetylmuramate => ADP + H+ + Phosphate + UDP-N-acetylmuramoyl-L-alanine in the cytosol. UDP-N-acetylmuramoyl-L-alanine synthetase (EC 6.3.2.8), encoded by WP_073041415.1.
- ATP + D-Glutamate + UDP-N-acetylmuramoyl-L-alanine => ADP + H+ + Phosphate + UDP-N-acetylmuramoyl-L-alanyl-D-glutamate in the cytosol. UDP-N-acetylmuramoyl-L-alanyl-D-glutamate synthetase (EC 6.3.2.9), encoded by WP_084076585.1.
- Meso-2,6-Diaminoheptanedioate + ATP + UDP-N-acetylmuramoyl-L-alanyl-D-glutamate => ADP + H+ + Phosphate + UDP-N-acetylmuramoyl-L-alanyl-D-gamma-glutamyl-meso-2,6-diaminopimelate in the cytosol. UDP-N-acetylmuramoyl-L-alanyl-D-glutamyl-meso-2,6-diaminopimelate synthetase (EC 6.3.2.13), encoded by WP_073041421.1.
- CTP + D-Glucose 1-phosphate + H+ <=> Diphosphate + CDP-glucose in the cytosol. Alpha-D-glucose cytidylyltransferase (EC 2.7.7.33), no gene assigned.
- CDP-glucose => H2O + CDP-4-dehydro-6-deoxy-D-glucose in the cytosol. CDP glucose 4 6 dehydratase (EC 4.2.1.45), no gene assigned.
- H+ + NADH + CDP-4-dehydro-6-deoxy-D-glucose => H2O + NAD+ + CDP-4-dehydro-3-6-dideoxy-D-glucose in the cytosol. CDP 4 dehydro 6 deoxyglucose reductase, no gene assigned.
- H+ + NADH + CDP-4-dehydro-3-6-dideoxy-D-glucose => NAD+ + CDP-abequose in the cytosol. CDP abequose synthase, no gene assigned.
- DTTP + D-Glucose 1-phosphate + H+ => DTDPglucose + Diphosphate in the cytosol. Glucose-1-phosphate thymidylyltransferase (EC 2.7.7.24), encoded by WP_073041148.1.
- DTDPglucose => DTDP-4-dehydro-6-deoxy-D-glucose + H2O in the cytosol. DTDPglucose 4,6-dehydratase (EC 4.2.1.46), encoded by WP_073040455.1 or WP_073041150.1 or WP_073041185.1.
- DTDP-4-dehydro-6-deoxy-D-glucose => DTDP-4-dehydro-6-deoxy-L-mannose in the cytosol. DTDP-4-dehydrorhamnose 3,5-epimerase (EC 5.1.3.13), encoded by WP_073035880.1.
- DTDP-4-dehydro-6-deoxy-L-mannose + H+ + NADPH => DTDP-L-rhamnose + NADP+ in the cytosol. DTDP-4-dehydrorhamnose reductase (EC 1.1.1.133), encoded by WP_084075779.1.
- D-Glucose 1-phosphate + H+ + UTP => Diphosphate + UDPglucose in the cytosol. UTP-glucose-1-phosphate uridylyltransferase (irreversible) (EC 2.7.7.9), encoded by WP_073040516.1.
- H2O + 2 NAD+ + UDPglucose => 3 H+ + 2 NADH + UDP-D-glucuronate in the cytosol. UDPglucose 6-dehydrogenase (EC 1.1.1.22), encoded by WP_073038197.1 or WP_073040458.1.
- D-Fructose 6-phosphate + L-Glutamine => D-Glucosamine 6-phosphate + L-Glutamate in the cytosol. Glutamine-fructose-6-phosphate transaminase (EC 2.6.1.16), encoded by WP_073041626.1.
- D-Glucosamine 1-phosphate <=> D-Glucosamine 6-phosphate in the cytosol. Phosphoglucosamine mutase (EC 5.4.2.10), encoded by WP_073035896.1.
- H2O + 1D-myo-Inositol 1-phosphate => Myo-Inositol + Phosphate in the cytosol. Myo-inositol 1-phosphatase (EC 3.1.3.25), encoded by WP_073038760.1 or WP_084076180.1.
- Acetyl-CoA + Undecaprenyl diphosphate galactose-rhamnose-mannose-abequose => CoA + Undecaprenyl diphosphate galactose-rhamnose-mannose-abequose-acetyl in the cytosol. O-antigen Acetyl-Transferase, no gene assigned.
- H2O + Undecaprenyl diphosphate => H+ + Phosphate + Undecaprenyl phosphate in the cytosol. Undecaprenyl-diphosphatase, encoded by WP_073039515.1.
- Undecaprenyl phosphate + Uridine 5''-diphospho-{beta}-4-deoxy-4-amino-L-arabinose => Undecaprenyl phosphate-4-amino-4-deoxy-L-arabinose + UDP in the cytosol. Undecaprenyl phosphate 4-amino-4-deoxy L-arabinose synthase, encoded by WP_073041771.1.
- H2O + Undecaprenyl diphosphate => H+ + Phosphate + Undecaprenyl phosphate in the extracellular space. Undecaprenyl-diphosphatase (periplasm), encoded by WP_073039515.1.
- GDP-D-mannose + H2O => GMP + 2 H+ + D-Mannose 1-phosphate in the cytosol. GDP-mannose phyrophosphatase (EC 3.6.1.21), no gene assigned.
- GDP + H+ + D-Mannose 1-phosphate => GDP-D-mannose + Phosphate in the cytosol. Mannose-1-phosphate guanylyltransferase (GDP) (EC 2.7.7.22), encoded by WP_073040451.1 or WP_073041746.1.

Genes: WP_073035759.1, WP_073036483.1, WP_073037918.1, WP_073038566.1, WP_073042225.1, WP_073039828.1, WP_073042227.1, WP_073040021.1, WP_073040716.1, WP_073038040.1, WP_073038043.1, WP_073039108.1, WP_073042085.1, WP_073041458.1, WP_073041460.1, WP_073036710.1, WP_073038813.1, WP_073038819.1, WP_073038836.1, WP_073036816.1, WP_073040252.1, WP_073041148.1, WP_073040516.1, WP_073041626.1, WP_073040451.1, WP_073041746.1, WP_073038760.1, WP_084076180.1, WP_073038191.1, WP_073035896.1, WP_073035880.1, WP_084075779.1, WP_073040455.1, WP_073041150.1, WP_073041185.1, WP_073041421.1, WP_073037462.1, WP_084076270.1, WP_084076585.1, WP_073041415.1, WP_073041413.1, WP_073039515.1, WP_073038197.1, WP_073040458.1, WP_073041419.1, WP_073041771.1